One subsystem of EMBL GEMs Xuhuaishuia manganoxidans DY6 4, a genome-scale metabolic model of Xuhuaishuia manganoxidans DY6 4: 6 reactions and 4 genes.
The model file names no subsystems; reactions are grouped by the subsystem or pathway that their identifiers have in BiGG, VMH, KEGG or MetaCyc, so a group may be only a fragment of its pathway.

reaction | equation | compartment | EC | gene rule | PMID
Acetyl CoA C acyltransferase  decanoyl CoA | Acetyl-CoA + Decanoyl CoA <=> 3-Oxododecanoyl-CoA + CoA | cytosol | 2.3.1.16 | - | -
Acetyl CoA C acyltransferase  dodecanoyl CoA | Acetyl-CoA + Dodecanoyl CoA n C120CoA <=> 3-Oxotetradecanoyl-CoA + CoA | cytosol | - | - | -
Acyl CoA dehydrogenase  2 methylbutnoyl CoA | O2 + 2 2-Methylbutanoyl-CoA => 2 H2O + 2 Trans-2-Methylbut-2-enoyl-CoA | cytosol | 1.3.99.2 | WP_076980731.1 | -
Acyl CoA dehydrogenase  decanoyl CoA | NAD+ + Decanoyl CoA <=> Trans-Dec-2-enoyl-CoA + H+ + NADH | cytosol | 1.1.1, 1.3.99.3 | WP_076980120.1 or WP_076980731.1 | -
Acyl CoA dehydrogenase  dodecanoyl CoA | NAD+ + Dodecanoyl CoA n C120CoA <=> H+ + NADH + Trans Dodec 2 enoyl CoA | cytosol | - | WP_076980120.1 or WP_076980731.1 | -
B-ketoacyl synthetase (n-C14:0) | Acetyl-CoA + 17 H+ + 6 Malonyl-CoA + 12 NADPH => 6 CO2 + 7 CoA + 5 H2O + 12 NADP+ + Tetradecanoate (n-C14:0) | cytosol | 2.3.1.41 | WP_076978517.1 and WP_076978751.1 | -

Genes: WP_076980731.1, WP_076980120.1, WP_076978517.1, WP_076978751.1

Subsystem: Lipids